# Lysine biosynthesis - Nonlabens dokdonensis
KEGG pathway ndo00300
Organism: Nonlabens dokdonensis (Prokaryotes > Bacteria > Bacteroidota > Nonlabens)
The steps and any description are KEGG's general ones. This genome's genes are matched to them by orthology.
Class: Metabolism > Amino acid metabolism

## Lysine biosynthesis, DAP aminotransferase pathway, aspartate => lysine (module M00527, complete in this genome)
(1) L-Aspartate => 4-Phospho-L-aspartate. ATP + L-Aspartate <=> ADP + 4-Phospho-L-aspartate (R00480, EC 2.7.2.4). Catalysed by aspartate kinase: DDD_3258, DDD_1800; bifunctional aspartokinase / homoserine dehydrogenase 1: DDD_3291.
(2) 4-Phospho-L-aspartate => L-Aspartate 4-semialdehyde. L-Aspartate 4-semialdehyde + Orthophosphate + NADP+ <=> 4-Phospho-L-aspartate + NADPH + H+ (R02291, EC 1.2.1.11). Catalysed by aspartate-semialdehyde dehydrogenase: DDD_1330.
(3) L-Aspartate 4-semialdehyde => (2S,4S)-4-Hydroxy-2,3,4,5-tetrahydrodipicolinate. L-Aspartate 4-semialdehyde + Pyruvate <=> (2S,4S)-4-Hydroxy-2,3,4,5-tetrahydrodipicolinate + H2O (R10147, EC 4.3.3.7). Catalysed by 4-hydroxy-tetrahydrodipicolinate synthase: dapA (DDD_3599).
(4) (2S,4S)-4-Hydroxy-2,3,4,5-tetrahydrodipicolinate => 2,3,4,5-Tetrahydrodipicolinate. 2,3,4,5-Tetrahydrodipicolinate + NAD+ + H2O <=> (2S,4S)-4-Hydroxy-2,3,4,5-tetrahydrodipicolinate + NADH + H+ (R04198, EC 1.17.1.8). Catalysed by 4-hydroxy-tetrahydrodipicolinate reductase: dapB (DDD_2855). Alternatively: 2,3,4,5-Tetrahydrodipicolinate + NADP+ + H2O <=> (2S,4S)-4-Hydroxy-2,3,4,5-tetrahydrodipicolinate + NADPH + H+ (R04199, EC 1.17.1.8). Catalysed by 4-hydroxy-tetrahydrodipicolinate reductase: dapB.
(5) 2,3,4,5-Tetrahydrodipicolinate <=> LL-2,6-Diaminoheptanedioate. LL-2,6-Diaminoheptanedioate + 2-Oxoglutarate <=> 2,3,4,5-Tetrahydrodipicolinate + L-Glutamate + H2O (R07613, EC 2.6.1.83). Catalysed by LL-diaminopimelate aminotransferase: DDD_1903.
(6) LL-2,6-Diaminoheptanedioate <=> meso-2,6-Diaminoheptanedioate (R02735, EC 5.1.1.7). Catalysed by diaminopimelate epimerase: dapF (DDD_2580).
(7) meso-2,6-Diaminoheptanedioate => L-Lysine. meso-2,6-Diaminoheptanedioate <=> L-Lysine + CO2 (R00451, EC 4.1.1.20). Catalysed by diaminopimelate decarboxylase: lysA (DDD_2865).

## Lysine biosynthesis, succinyl-DAP pathway, aspartate => lysine (module M00016, partly present)
(1) L-Aspartate => 4-Phospho-L-aspartate. Reaction R00480 (DDD_3258, DDD_1800, DDD_3291), as in step 1 of module M00527.
(2) 4-Phospho-L-aspartate => L-Aspartate 4-semialdehyde. Reaction R02291 (DDD_1330), as in step 2 of module M00527.
(3) L-Aspartate 4-semialdehyde => (2S,4S)-4-Hydroxy-2,3,4,5-tetrahydrodipicolinate. Reaction R10147 (dapA), as in step 3 of module M00527.
(4) (2S,4S)-4-Hydroxy-2,3,4,5-tetrahydrodipicolinate => 2,3,4,5-Tetrahydrodipicolinate. Reaction R04198 (dapB), as in step 4 of module M00527. Alternatively: Reaction R04199 (dapB), as in step 4 of module M00527.
(5) 2,3,4,5-Tetrahydrodipicolinate => N-Succinyl-2-L-amino-6-oxoheptanedioate. Succinyl-CoA + 2,3,4,5-Tetrahydrodipicolinate + H2O <=> CoA + N-Succinyl-2-L-amino-6-oxoheptanedioate (R04365, EC 2.3.1.117). Catalysed by 2,3,4,5-tetrahydropyridine-2,6-dicarboxylate N-succinyltransferase: dapD (DDD_0381).
(6) N-Succinyl-2-L-amino-6-oxoheptanedioate <=> N-Succinyl-LL-2,6-diaminoheptanedioate. N-Succinyl-LL-2,6-diaminoheptanedioate + 2-Oxoglutarate <=> N-Succinyl-2-L-amino-6-oxoheptanedioate + L-Glutamate (R04475, EC 2.6.1.17). Catalysed by acetylornithine/N-succinyldiaminopimelate aminotransferase: argD (DDD_3526).
(7) N-Succinyl-LL-2,6-diaminoheptanedioate => LL-2,6-Diaminoheptanedioate. Reaction R02734. No gene is listed for this step.
(8) LL-2,6-Diaminoheptanedioate <=> meso-2,6-Diaminoheptanedioate. Reaction R02735 (dapF), as in step 6 of module M00527.
(9) meso-2,6-Diaminoheptanedioate => L-Lysine. Reaction R00451 (lysA), as in step 7 of module M00527.

## Further reactions
meso-2,6-Diaminoheptanedioate => UDP-N-acetylmuramoyl-L-alanyl-gamma-D-glutamyl-meso-2,6-diaminopimelate. ATP + UDP-N-acetylmuramoyl-L-alanyl-D-glutamate + meso-2,6-Diaminoheptanedioate <=> ADP + Orthophosphate + UDP-N-acetylmuramoyl-L-alanyl-gamma-D-glutamyl-meso-2,6-diaminopimelate (R02788, EC 6.3.2.13). Catalysed by UDP-N-acetylmuramoyl-L-alanyl-D-glutamate--2,6-diaminopimelate ligase: murE (DDD_0802).
UDP-N-acetylmuramoyl-L-alanyl-gamma-D-glutamyl-meso-2,6-diaminopimelate => UDP-N-acetylmuramoyl-L-alanyl-D-glutamyl-6-carboxy-L-lysyl-D-alanyl-D-alanine. ATP + UDP-N-acetylmuramoyl-L-alanyl-gamma-D-glutamyl-meso-2,6-diaminopimelate + D-Alanyl-D-alanine <=> ADP + Orthophosphate + UDP-N-acetylmuramoyl-L-alanyl-D-glutamyl-6-carboxy-L-lysyl-D-alanyl-D-alanine (R04617, EC 6.3.2.10). Catalysed by UDP-N-acetylmuramoyl-tripeptide--D-alanyl-D-alanine ligase: murF (DDD_2010).
L-Homoserine <=> L-Aspartate 4-semialdehyde. L-Homoserine + NAD+ <=> L-Aspartate 4-semialdehyde + NADH + H+ (R01773, EC 1.1.1.3). Catalysed by bifunctional aspartokinase / homoserine dehydrogenase 1: DDD_3291.
L-Homoserine <=> L-Aspartate 4-semialdehyde. L-Homoserine + NADP+ <=> L-Aspartate 4-semialdehyde + NADPH + H+ (R01775, EC 1.1.1.3). Catalysed by bifunctional aspartokinase / homoserine dehydrogenase 1: DDD_3291.

## Modules complete in this genome
Lysine biosynthesis, DAP aminotransferase pathway, aspartate => lysine (M00527)
